Cellular respiration > oxidative phosphorylation > ATP synthase complex > membrane MF0 subcomplex > subunit 24kDa/FAd
Physcomitrium patens, MapMan bin assignment (MapMan store resource 542)

Identifier: 2.4.6.1.10
Parent bin: Cellular respiration > oxidative phosphorylation > ATP synthase complex > membrane MF0 subcomplex

Genes assigned to this bin (1):
- pp3c9_7910v3.1
